Disease: Anhedonia
Species: Mus musculus
Database: Rat Genome Database disease ontology annotations
Description: Inability to experience pleasure due to impairment or dysfunction of normal psychological and neurobiological mechanisms. It is a symptom of many PSYCHOTIC DISORDERS (e.g., DEPRESSIVE DISORDER, MAJOR; and SCHIZOPHRENIA).
Identifier: DOID:9006604
Synonyms: Anhedonias; Physical Anhedonia; Physical Anhedonias; Social Anhedonia; Social Anhedonias
Parent terms: is a Neurobehavioral Manifestations
Evidence codes: ISO sequence orthology

Genes annotated directly (3):
- Bdnf (brain derived neurotrophic factor): treatment, ISO PMID:29882089
- Ntrk2 (neurotrophic tyrosine kinase, receptor, type 2): treatment, ISO PMID:29882089
- Penk (preproenkephalin): ISO PMID:24090157
